Proline biosynthesis in Parvularcula bermudensis HTCC2503

Genome GCF_000152825.2 (Alphaproteobacteria); 3 of 4 orthologous groups present.

- ProB, Glutamate 5-kinase (COG0263; EC 2.7.2.11): PB2503_RS03340 (WP_013299811.1, 362 aa)
  L-glutamate + ATP = L-glutamyl 5-phosphate + ADP
- ProA, Gamma-glutamyl phosphate reductase (COG0014; EC 1.2.1.41): PB2503_RS03335 (WP_013299810.1, 424 aa)
  L-glutamate 5-semialdehyde + phosphate + NADP(+) = L-glutamyl 5-phosphate + NADPH + H(+)
- ProC, Pyrroline-5-carboxylate reductase (COG0345; EC 1.5.1.2): PB2503_RS08210 (WP_013300774.1, 273 aa)
  (1) L-proline + NAD(+) = (S)-1-pyrroline-5-carboxylate + NADH + 2 H(+). (2) L-proline + NADP(+) = (S)-1-pyrroline-5-carboxylate + NADPH + 2 H(+)
Not found in this genome: OCDMu (COG2423)
